Butanoate metabolism - Nicotiana attenuata (coyote tobacco)
KEGG pathway nau00650
Organism: Nicotiana attenuata (coyote tobacco) (Eukaryotes > Plants > Eudicots > Nightshade family)
The steps and any description are KEGG's general ones. This genome's genes are matched to them by orthology.
Class: Metabolism > Carbohydrate metabolism

GABA (gamma-Aminobutyrate) shunt (module M00027, complete in this genome):
1. L-Glutamate => 4-Aminobutanoate. L-Glutamate <=> 4-Aminobutanoate + CO2 (R00261, EC 4.1.1.15). Catalysed by glutamate decarboxylase: 109236753, 109209205, 109226563, 109208698.
2. 4-Aminobutanoate <=> Succinate semialdehyde. 4-Aminobutanoate + Pyruvate <=> Succinate semialdehyde + L-Alanine (R10178, EC 2.6.1.96). Catalysed by 4-aminobutyrate---pyruvate transaminase: 109211380, 109226591.
3. Succinate semialdehyde => Succinate. Succinate semialdehyde + NAD+ + H2O <=> Succinate + NADH + H+ (R00713, EC 1.2.1.24). Catalysed by succinate-semialdehyde dehydrogenase, mitochondrial: 109232389.

Ketone body biosynthesis, acetyl-CoA => acetoacetate/3-hydroxybutyrate/acetone (module M00088, partly present):
1. Acetyl-CoA <=> Acetoacetyl-CoA. 2 Acetyl-CoA <=> CoA + Acetoacetyl-CoA (R00238, EC 2.3.1.9). Catalysed by acetyl-CoA C-acetyltransferase: 109205684, 109228626, 109211968.
2. Acetoacetyl-CoA + Acetyl-CoA => (S)-3-Hydroxy-3-methylglutaryl-CoA. (S)-3-Hydroxy-3-methylglutaryl-CoA + CoA <=> Acetyl-CoA + H2O + Acetoacetyl-CoA (R01978, EC 2.3.3.10). Catalysed by hydroxymethylglutaryl-CoA synthase: 109207029, 109207239, 109238404.
3. (S)-3-Hydroxy-3-methylglutaryl-CoA => Acetoacetate + Acetyl-CoA. (S)-3-Hydroxy-3-methylglutaryl-CoA <=> Acetyl-CoA + Acetoacetate (R01360, EC 4.1.3.4). Catalysed by hydroxymethylglutaryl-CoA lyase: 109244591, 109227926.
4. Acetoacetate <=> (R)-3-Hydroxybutanoate. Reaction R01361. No gene is listed for this step.
5. From the product of step 3: Acetoacetate => Acetone. Reaction R01366. No gene is listed for this step.

Further reactions:
  Pyruvate => (S)-2-Acetolactate. (S)-2-Acetolactate + CO2 <=> 2 Pyruvate (R00226, EC 2.2.1.6). Catalysed by acetolactate synthase I/II/III large subunit: 109227063, 109206158; acetolactate synthase I/III small subunit: 109239396, 109226816.
  Butanoic acid => Butanoyl-CoA. ATP + Butanoic acid + CoA <=> AMP + Diphosphate + Butanoyl-CoA (R01176, EC 6.2.1.2). Catalysed by acetate/butyrate---CoA ligase: 109232129, 109241295.
  Crotonoyl-CoA <=> (S)-3-Hydroxybutanoyl-CoA. (S)-3-Hydroxybutanoyl-CoA <=> Crotonoyl-CoA + H2O (R03026, EC 4.2.1.17). Catalysed by enoyl-CoA hydratase: 109210931.
  (S)-3-Hydroxybutanoyl-CoA <=> Acetoacetyl-CoA. (S)-3-Hydroxybutanoyl-CoA + NADP+ <=> Acetoacetyl-CoA + NADPH + H+ (R01976, EC 1.1.1.157). Catalysed by 3-hydroxybutyryl-CoA dehydrogenase: 109228906.
  2-Oxoglutarate => 2-Hydroxyglutarate. 2-Hydroxyglutarate + FAD <=> 2-Oxoglutarate + FADH2 (R03534, EC 1.1.99.2). Catalysed by 2-hydroxyglutarate dehydrogenase: 109238833.
  4-Hydroxybutanoic acid <=> Succinate semialdehyde. 4-Hydroxybutanoic acid + NADP+ <=> Succinate semialdehyde + H+ + NADPH (R09281, EC 1.1.1.-). Catalysed by glyoxylate/succinic semialdehyde reductase: 109212737, 109236362, 109237485.

Compounds on the reference map, across all species:
Pyruvate; Acetyl-CoA; L-Glutamate; 2-Oxoglutarate; Succinate; Succinyl-CoA; Fumarate; Methanol; Butanoyl-CoA; Acetoacetate; Acetone; Succinate semialdehyde; Butanoic acid; Acetoacetyl-CoA; 4-Aminobutanoate; (S)-3-Hydroxy-3-methylglutaryl-CoA; (R)-Malate; Diacetyl; (R)-Acetoin; Crotonoyl-CoA; 4-Hydroxybutanoic acid; (R)-3-Hydroxybutanoate; (S)-3-Hydroxybutanoyl-CoA; Maleic acid; Butanal; (S)-Acetoin; Propan-2-ol; Vinylacetyl-CoA; Glutaconyl-1-CoA; Butanoylphosphate; 2-Hydroxyglutarate; (R,R)-Butane-2,3-diol; (S,S)-Butane-2,3-diol; 2-Hydroxyglutaryl-CoA; (R)-3-Hydroxybutanoyl-CoA; (R)-3-((R)-3-Hydroxybutanoyloxy)butanoate; (S)-2-Acetolactate; 1-Butanol; Poly-beta-hydroxybutyrate; 3-Butynoate; 3-Butyn-1-al; 3-Butyn-1-ol; 4-Hydroxybutyryl-CoA; Methyl acetate; meso-2,3-Butanediol; Propane; Butane

Modules complete in this genome:
  GABA (gamma-Aminobutyrate) shunt (M00027)

Related pathways:
  Glycolysis / Gluconeogenesis; Citrate cycle (TCA cycle); Alanine, aspartate and glutamate metabolism; Arginine and proline metabolism; Pyruvate metabolism; Vitamin B6 metabolism
